One subsystem of EMBL GEMs Pseudomonas salegens CECT 8338, a genome-scale metabolic model of Pseudomonas salegens CECT 8338: 34 reactions and 29 genes.
The model file names no subsystems; reactions are grouped by the subsystem or pathway that their identifiers have in BiGG, VMH, KEGG or MetaCyc, so a group may be only a fragment of its pathway.

reaction | equation | compartment | EC | gene rule | PMID
Acetylornithine deacetylase | N2-Acetyl-L-ornithine + H2O -> Acetate + Ornithine | cytosol | 3.5.1.16 | WP_092387671.1 | -
Ornithine carbamoyltransferase | Carbamoyl phosphate + Ornithine <-> L-Citrulline + H+ + Phosphate | cytosol | 2.1.3.3 | WP_092386346.1 or WP_092389254.1 | -
Argininosuccinate synthase | L-Aspartate + ATP + L-Citrulline -> AMP + N(omega)-(L-Arginino)succinate + H+ + Diphosphate | cytosol | 6.3.4.5 | WP_092385092.1 | -
Argininosuccinate lyase | N(omega)-(L-Arginino)succinate <-> L-Arginine + Fumarate | cytosol | 4.3.2.1 | WP_092383363.1 | -
Arginine decarboxylase | L-Arginine + H+ -> Agmatine + CO2 | cytosol | 4.1.1.19 | WP_092386788.1 | -
Agmatinase | Agmatine + H2O -> Putrescine + Urea | cytosol | 3.5.3.11 | - | -
Spermidine synthase | S-Adenosylmethioninamine + Putrescine -> 5-Methylthioadenosine + H+ + Spermidine | cytosol | 2.5.1.16 | WP_092386039.1 | -
5  methylthioadenosine phosphorylase | 5-Methylthioadenosine + Phosphate -> Adenine + 5-Methylthio-5-deoxy-D-ribose 1-phosphate | cytosol | 2.4.2.28 | WP_092384932.1 | -
5-methylthioribose-1-phosphate isomerase | 5-Methylthio-5-deoxy-D-ribose 1-phosphate <-> 5-Methylthio-5-deoxy-D-ribulose 1-phosphate | cytosol | 5.3.1.23 | WP_092386598.1 | -
5-Methylthio-5-deoxy-D-ribulose 1-phosphate dehydratase | 5-Methylthio-5-deoxy-D-ribulose 1-phosphate -> H2O + 2,3-diketo-5-methylthio-1-phosphopentane | cytosol | 4.2.1.109 | - | -
2 3 diketo 5 methylthio 1 phosphopentane degradation reaction | 3 H2O + 2,3-diketo-5-methylthio-1-phosphopentane -> Formate + 6 H+ + Phosphate + 2-keto-4-methylthiobutyrate | cytosol | - | - | -
2-keto-4-methylthiobutyrate transamination | L-Glutamate + 2-keto-4-methylthiobutyrate -> 2-Oxoglutarate + L-Methionine | cytosol | 2.6.1.5, 2.6.1.57 | WP_092385803.1 | -
4-aminobutyrate transaminase | 4-Aminobutanoate + 2-Oxoglutarate -> L-Glutamate + Succinic semialdehyde | cytosol | 2.6.1.19 | WP_092386225.1 | -
N-acetylglutamate synthase | Acetyl-CoA + L-Glutamate -> N-Acetyl-L-glutamate + Coenzyme A + H+ | cytosol | 2.3.1.1 | WP_092383901.1 or WP_092387667.1 | -
Acetylglutamate kinase | N-Acetyl-L-glutamate + ATP -> N-Acetyl-L-glutamyl 5-phosphate + ADP | cytosol | 2.7.2.8 | WP_092389076.1 | -
N-acetyl-g-glutamyl-phosphate reductase | N-Acetyl-L-glutamate 5-semialdehyde + Nicotinamide adenine dinucleotide phosphate + Phosphate <-> N-Acetyl-L-glutamyl 5-phosphate + H+ + Nicotinamide adenine dinucleotide phosphate - reduced | cytosol | 1.2.1.38 | WP_092383186.1 | -
Acetylornithine transaminase | N2-Acetyl-L-ornithine + 2-Oxoglutarate <-> N-Acetyl-L-glutamate 5-semialdehyde + L-Glutamate | cytosol | 2.6.1.11 | WP_092386891.1 | -
Glutamate 5-kinase | ATP + L-Glutamate -> ADP + L-Glutamate 5-phosphate | cytosol | 2.7.2.11 | WP_092383931.1 | -
Glutamate-5-semialdehyde dehydrogenase | L-Glutamate 5-phosphate + H+ + Nicotinamide adenine dinucleotide phosphate - reduced -> L-Glutamate 5-semialdehyde + Nicotinamide adenine dinucleotide phosphate + Phosphate | cytosol | 1.2.1.41 | WP_092387013.1 | -
L-glutamate 5-semialdehyde dehydratase (spontaneous) | L-Glutamate 5-semialdehyde -> 1-Pyrroline-5-carboxylate + H+ + H2O | cytosol | - | none (spontaneous) | -
1-pyrroline-5-carboxylate dehydrogenase | 1-Pyrroline-5-carboxylate + 2 H2O + Nicotinamide adenine dinucleotide -> L-Glutamate + H+ + Nicotinamide adenine dinucleotide - reduced | cytosol | 1.5.1.12 | WP_092384725.1 | -
Pyrroline-5-carboxylate reductase | 1-Pyrroline-5-carboxylate + 2 H+ + Nicotinamide adenine dinucleotide phosphate - reduced -> Nicotinamide adenine dinucleotide phosphate + L-Proline | cytosol | 1.5.1.2 | WP_092388175.1 | -
Proline dehydrogenase | Flavin adenine dinucleotide oxidized + L-Proline -> 1-Pyrroline-5-carboxylate + Flavin adenine dinucleotide reduced + H+ | cytosol | 1.5.99.8 | WP_092384725.1 | -
Succinate-semialdehyde dehydrogenase (NAD) | H2O + Nicotinamide adenine dinucleotide + Succinic semialdehyde -> 2 H+ + Nicotinamide adenine dinucleotide - reduced + Succinate | cytosol | 1.2.1.24 | WP_092388517.1 | -
Succinate-semialdehyde dehydrogenase (NADP) | H2O + Nicotinamide adenine dinucleotide phosphate + Succinic semialdehyde -> 2 H+ + Nicotinamide adenine dinucleotide phosphate - reduced + Succinate | cytosol | 1.2.1.79 | WP_092385250.1 or WP_092388517.1 | -
Succinylornithine transaminase | 2-Oxoglutarate + N2-Succinyl-L-ornithine -> L-Glutamate + N2-Succinyl-L-glutamate 5-semialdehyde | cytosol | 2.6.1.81 | WP_092386891.1 | -
Succinylglutamic semialdehyde dehydrogenase | H2O + Nicotinamide adenine dinucleotide + N2-Succinyl-L-glutamate 5-semialdehyde -> 2 H+ + Nicotinamide adenine dinucleotide - reduced + N2-Succinyl-L-glutamate | cytosol | 1.2.1.71 | - | -
Succinylglutamate desuccinylase | H2O + N2-Succinyl-L-glutamate -> L-Glutamate + Succinate | cytosol | 3.5.1.96 | - | -
Arginine succinyltransferase | L-Arginine + Succinyl-CoA -> Coenzyme A + H+ + N2-Succinyl-L-arginine | cytosol | 2.3.1.109 | WP_092386889.1 and WP_092389784.1 | -
Succinylarginine dihydrolase | 2 H+ + 2 H2O + N2-Succinyl-L-arginine -> CO2 + 2 Ammonium + N2-Succinyl-L-ornithine | cytosol | 3.5.3.23 | - | -
Ornithine Decarboxylase | H+ + Ornithine -> CO2 + Putrescine | cytosol | 4.1.1.17 | WP_092387597.1 | -
Adenosylmethionine decarboxylase | S-Adenosyl-L-methionine + H+ -> S-Adenosylmethioninamine + CO2 | cytosol | 4.1.1.50 | - | -
Aminopeptidase (pro-gly) | H2O + L-Prolinylglycine -> Glycine + L-Proline | cytosol | - | WP_092383781.1 or WP_092385118.1 | -
Carbamoyl-phosphate synthase (glutamine-hydrolysing) | 2 ATP + L-Glutamine + H2O + Bicarbonate -> 2 ADP + Carbamoyl phosphate + L-Glutamate + 2 H+ + Phosphate | cytosol | 6.3.5.5 | WP_092389382.1 and WP_092389384.1 | -

Genes: WP_092386225.1, WP_092389076.1, WP_092383901.1, WP_092387667.1, WP_092387671.1, WP_092386891.1, WP_092383186.1, WP_092383781.1, WP_092385118.1, WP_092386788.1, WP_092383363.1, WP_092385092.1, WP_092386889.1, WP_092389784.1, WP_092389382.1, WP_092389384.1, WP_092387013.1, WP_092383931.1, WP_092384932.1, WP_092386598.1, WP_092386346.1, WP_092389254.1, WP_092387597.1, WP_092384725.1, WP_092388175.1, WP_092386039.1, WP_092388517.1, WP_092385250.1, WP_092385803.1

Subsystem: Arginine and proline metabolism